Organism: Actibacterium lipolyticum. Proteins placed by automatic annotation (unreviewed entries).

Sub-pathway: xanthine from guanine
Step 1 of 1: guanine deaminase (EC 3.5.4.3). Genes: guaD (COL8621_00851, A0A238JPJ9)
  guanine + H2O + H(+) = xanthine + NH4(+) [RHEA:14665]

Pathway: guanine degradation (purine metabolism) in Actibacterium lipolyticum.
